Organism: Edaphobacter aggregans. Proteins placed by automatic annotation (unreviewed entries).

Sub-pathway: protein N(6)-(lipoyl)lysine from octanoyl-[acyl-carrier-protein]
Step 1 of 2: lipoyl(octanoyl) transferase (EC 2.3.1.181). Genes: lipB (EDE15_2560, A0A428MJI7)
  octanoyl-[ACP] + L-lysyl-[protein] = N(6)-octanoyl-L-lysyl-[protein] + holo-[ACP] + H(+) [RHEA:17665]
Step 2 of 2: lipoyl synthase (EC 2.8.1.8). Genes: lipA (EDE15_2772, A0A3R9NUQ6)
  [[Fe-S] cluster scaffold protein carrying a second [4Fe-4S](2+) cluster] + N(6)-octanoyl-L-lysyl-[protein] + 2 oxidized [2Fe-2S]-[ferredoxin] + 2 S-adenosyl-L-methionine + 4 H(+) = [[Fe-S] cluster scaffold protein] + N(6)-[(R)-dihydrolipoyl]-L-lysyl-[protein] + 4 Fe(3+) + 2 hydrogen sulfide + 2 5'-deoxyadenosine + 2 L-methionine + 2 reduced [2Fe-2S]-[ferredoxin] [RHEA:16585]

Pathway: protein lipoylation via endogenous pathway (protein modification) in Edaphobacter aggregans.
